# Cadm3
Organism: Rattus norvegicus
Protein name: Cell adhesion molecule 3

Ligands in cell-cell communication lists:
- Cadm1 (Cell adhesion molecule 1): listed by ConnectomeDB2025; inferred from the human pair; PMID 15741237, 30131958
- Cadm2 (Cell adhesion molecule 2): listed by ConnectomeDB2025; inferred from the human pair; PMID 30131958
- Cadm3 (Cell adhesion molecule 3): listed by ConnectomeDB2025; inferred from the human pair; PMID 15741237, 30131958
- Cadm4 (Cell adhesion molecule 4): listed by ConnectomeDB2025; inferred from the human pair; PMID 30131958
- Nectin1: listed by ConnectomeDB2025; inferred from the human pair; PMID 15741237
- Nectin3: listed by ConnectomeDB2025; inferred from the human pair; PMID 15741237